Pathway: Amino sugar and nucleotide sugar metabolism - Purpureocillium takamizusanense
KEGG pathway ptkz00520
Organism: Purpureocillium takamizusanense (Eukaryotes > Fungi > Ascomycetes > Sordariomycetes)
Projected from a reference pathway through KEGG orthologs, so not all of it need apply to this organism.
Class: Metabolism > Glycan biosynthesis and metabolism

UDP-GlcNAc biosynthesis, eukaryotes, Fru-6P => UDP-GlcNAc (module M00892, complete in this genome):
(1) D-Fructose 6-phosphate => D-Glucosamine 6-phosphate. L-Glutamine + D-Fructose 6-phosphate <=> L-Glutamate + D-Glucosamine 6-phosphate (R00768, EC 2.6.1.16). Catalysed by glutamine---fructose-6-phosphate transaminase (isomerizing): GFA1_1 (JDV02_001628), GFA1_2 (JDV02_005551).
(2) D-Glucosamine 6-phosphate => N-Acetyl-D-glucosamine 6-phosphate. Acetyl-CoA + D-Glucosamine 6-phosphate <=> CoA + N-Acetyl-D-glucosamine 6-phosphate (R02058, EC 2.3.1.4). Catalysed by glucosamine-phosphate N-acetyltransferase: GNA1_1 (JDV02_001950), GNA1_2 (JDV02_008204).
(3) N-Acetyl-D-glucosamine 6-phosphate <=> N-Acetyl-alpha-D-glucosamine 1-phosphate (R08193, EC 5.4.2.3). Catalysed by phosphoacetylglucosamine mutase: PCM1 (JDV02_001558).
(4) N-Acetyl-alpha-D-glucosamine 1-phosphate => UDP-N-acetyl-alpha-D-glucosamine. UTP + N-Acetyl-alpha-D-glucosamine 1-phosphate <=> Diphosphate + UDP-N-acetyl-alpha-D-glucosamine (R00416, EC 2.7.7.23). Catalysed by UDP-N-acetylglucosamine/UDP-N-acetylgalactosamine diphosphorylase: UAP1 (JDV02_009321).

UDP-Glc biosynthesis, Glc => UDP-Glc (module M00549, complete in this genome):
(1) alpha-D-Glucose => alpha-D-Glucose 6-phosphate. ATP + alpha-D-Glucose <=> ADP + alpha-D-Glucose 6-phosphate (R01786, EC 2.7.1.1). Catalysed by hexokinase: hxk1 (JDV02_001440), JDV02_008168, NAG5 (JDV02_008477), GLK1 (JDV02_009836).
(2) alpha-D-Glucose 6-phosphate <=> D-Glucose 1-phosphate. D-Glucose 1-phosphate <=> alpha-D-Glucose 6-phosphate (R00959, EC 5.4.2.2). Catalysed by phosphoglucomutase: PGM2 (JDV02_001279).
(3) D-Glucose 1-phosphate <=> UDP-glucose. UTP + D-Glucose 1-phosphate <=> Diphosphate + UDP-glucose (R00289, EC 2.7.7.9). Catalysed by UTP--glucose-1-phosphate uridylyltransferase: UGP1 (JDV02_001462).

GDP-Man biosynthesis, Man => GDP-Man (module M01015, complete in this genome):
(1) D-Mannose => D-Mannose 6-phosphate. ATP + D-Mannose <=> ADP + D-Mannose 6-phosphate (R01326, EC 2.7.1.1). Catalysed by hexokinase: hxk1, JDV02_008168, NAG5, GLK1.
(2) D-Mannose 6-phosphate <=> D-Mannose 1-phosphate (R01818, EC 5.4.2.8). Catalysed by phosphomannomutase: PMM1 (JDV02_001165).
(3) D-Mannose 1-phosphate <=> GDP-mannose. GTP + D-Mannose 1-phosphate <=> Diphosphate + GDP-mannose (R00885, EC 2.7.7.13). Catalysed by mannose-1-phosphate guanylyltransferase: JDV02_004292, MPG1 (JDV02_004637).

UDP-Gal biosynthesis, Gal => UDP-Gal (module M00554, complete in this genome):
(1) alpha-D-Galactose => alpha-D-Galactose 1-phosphate. ATP + alpha-D-Galactose <=> ADP + alpha-D-Galactose 1-phosphate (R01092, EC 2.7.1.6). Catalysed by galactokinase: GAL1 (JDV02_005444).
(2) alpha-D-Galactose 1-phosphate <=> UDP-alpha-D-galactose. UDP-glucose + alpha-D-Galactose 1-phosphate <=> D-Glucose 1-phosphate + UDP-alpha-D-galactose (R00955, EC 2.7.7.12). Catalysed by UDPglucose--hexose-1-phosphate uridylyltransferase: GAL7 (JDV02_003170).

UDP-Galf biosynthesis, UDP-Glc => UDP-Galf (module M01004, complete in this genome):
(1) UDP-glucose <=> UDP-alpha-D-galactose (R00291, EC 5.1.3.2). Catalysed by UDP-glucose 4-epimerase: GAL10 (JDV02_003193).
(2) UDP-alpha-D-galactose <=> UDP-alpha-D-galactofuranose (R00505, EC 5.4.99.9). Catalysed by UDP-galactopyranose mutase: JDV02_006099.

Further reactions:
* N-Acetyl-alpha-D-galactosamine 1-phosphate <=> UDP-N-acetyl-D-galactosamine. UTP + N-Acetyl-alpha-D-galactosamine 1-phosphate <=> Diphosphate + UDP-N-acetyl-D-galactosamine (R10183, EC 2.7.7.83). Catalysed by UDP-N-acetylglucosamine/UDP-N-acetylgalactosamine diphosphorylase: UAP1.
* UDP-glucose => UDP-glucuronate. UDP-glucose + H2O + 2 NAD+ <=> UDP-glucuronate + 2 NADH + 2 H+ (R00286, EC 1.1.1.22). Catalysed by UDPglucose 6-dehydrogenase: JDV02_006606.
* D-Fructose 6-phosphate <=> D-Mannose 6-phosphate. D-Mannose 6-phosphate <=> D-Fructose 6-phosphate (R00772, EC 5.3.1.8). Catalysed by mannose-6-phosphate isomerase: PMI1 (JDV02_007252).
* D-Glucosamine 6-phosphate => D-Fructose 6-phosphate. D-Glucosamine 6-phosphate + H2O <=> D-Fructose 6-phosphate + Ammonia (R00765, EC 3.5.99.6). Catalysed by glucosamine-6-phosphate deaminase: NAG1 (JDV02_008476).
* UDP-N-acetyl-alpha-D-glucosamine => Chitin. UDP-N-acetyl-alpha-D-glucosamine + Chitin <=> UDP + Chitin (R02335, EC 2.4.1.16). Catalysed by chitin synthase: CHS3_1 (JDV02_001723), JDV02_005597, CHS2_1 (JDV02_006509), CHS3_2 (JDV02_006809), CHS2_2 (JDV02_007199), JDV02_007977, JDV02_007978, JDV02_007991, JDV02_008786.
* Chitin => N-Acetyl-D-glucosamine. Chitin + H2O <=> N-Acetyl-D-glucosamine + Chitin (R01206, EC 3.2.1.14, 3.2.1.231). Catalysed by chitinase: CHI2_1 (JDV02_000296), JDV02_001337, JDV02_003625, CHT4_1 (JDV02_003892), JDV02_004961, CHT4_2 (JDV02_005902), CHT2_2 (JDV02_006512), CHT4_3 (JDV02_007014), CHI2_2 (JDV02_007216), JDV02_007425, CHT4_5 (JDV02_008154), CHI3 (JDV02_008800), JDV02_009420, CHT2_3 (JDV02_010407); exo-chitodextrinase (reducing end): JDV02_010624.
* N-Acetyl-D-glucosamine 6-phosphate => D-Glucosamine 6-phosphate. N-Acetyl-D-glucosamine 6-phosphate + H2O <=> D-Glucosamine 6-phosphate + Acetate (R02059, EC 3.5.1.25). Catalysed by N-acetylglucosamine-6-phosphate deacetylase: NAG2_2 (JDV02_008472).
* D-Glucosamine => D-Glucosamine 6-phosphate. ATP + D-Glucosamine <=> ADP + D-Glucosamine 6-phosphate (R01961, EC 2.7.1.1). Catalysed by hexokinase: hxk1, JDV02_008168, NAG5, GLK1.
* Chitosan => D-Glucosaminide. Chitosan + H2O <=> D-Glucosaminide + Chitosan (R02833, EC 3.2.1.132). Catalysed by chitosanase: JDV02_003490, JDV02_010485.
* D-Glucosaminide => D-Glucosamine. D-Glucosamine + D-Glucosaminide <=> D-Glucosaminide + H2O (R01966, EC 3.2.1.165). Catalysed by exo-1,4-beta-D-glucosaminidase: JDV02_002139, GLS93 (JDV02_005701).
* Chitin => Chitobiose. Chitin + H2O <=> Chitobiose + Chitin (R02334, EC 3.2.1.14). Catalysed by chitinase: CHI2_1, JDV02_001337, JDV02_003625, CHT4_1, JDV02_004961, CHT4_2, CHT2_2, CHT4_3, CHI2_2, JDV02_007425, CHT4_5, CHI3, JDV02_009420, CHT2_3.
* Chitobiose => N-Acetyl-D-glucosamine. Chitobiose + H2O <=> 2 N-Acetyl-D-glucosamine (R00022, EC 3.2.1.52). Catalysed by beta-N-acetylhexosaminidase: JDV02_004607, JDV02_008471; hexosaminidase: NAG2_1 (JDV02_002935), HEX1 (JDV02_008846), JDV02_009761, JDV02_010021.
* N-Acetylmuramic acid 6-phosphate <=> N-Acetyl-D-glucosamine 6-phosphate. (R)-Lactate + N-Acetyl-D-glucosamine 6-phosphate <=> N-Acetylmuramic acid 6-phosphate + H2O (R08555, EC 4.2.1.126). Catalysed by N-acetylmuramic acid 6-phosphate etherase: JDV02_003899, JDV02_010748.
* alpha-D-Glucose 6-phosphate <=> beta-D-Fructose 6-phosphate (R02740, EC 5.3.1.9). Catalysed by glucose-6-phosphate isomerase: PGI1 (JDV02_003272).
* alpha-D-Glucose 6-phosphate <=> D-Fructose 6-phosphate (R13199, EC 5.3.1.9). Catalysed by glucose-6-phosphate isomerase: PGI1.
* 1,4-beta-D-Xylan => D-Xylose. D-Xylose + 1,4-beta-D-Xylan <=> 1,4-beta-D-Xylan + H2O (R01433, EC 3.2.1.37). Catalysed by xylan 1,4-beta-xylosidase: JDV02_004046.
* Arabinan => L-Arabinose. Arabinan + H2O <=> Arabinan + L-Arabinose (R01762, EC 3.2.1.55). Catalysed by alpha-L-arabinofuranosidase: JDV02_000291; non-reducing end alpha-L-arabinofuranosidase: ABF1 (JDV02_008884).
* D-Fructose => D-Fructose 6-phosphate. ATP + D-Fructose <=> ADP + D-Fructose 6-phosphate (R00760, EC 2.7.1.1). Catalysed by hexokinase: hxk1, JDV02_008168, NAG5, GLK1.

Modules complete in this genome:
* UDP-Glc biosynthesis, Glc => UDP-Glc (M00549)
* UDP-Gal biosynthesis, Gal => UDP-Gal (M00554)
* UDP-GlcNAc biosynthesis, eukaryotes, Fru-6P => UDP-GlcNAc (M00892)
* UDP-Galf biosynthesis, UDP-Glc => UDP-Galf (M01004)
* GDP-Man biosynthesis, Man => GDP-Man (M01015)
* GDP-Man biosynthesis, Fru-6P => GDP-Man (M01000)
